Organism: Cucumis sativus
Source: MapMan bin assignment (MapMan store resource 536)

Genes assigned to this bin (1):
- csav3_1g006540

MapMan bin: Vesicle trafficking > exocytic trafficking > exocytosis regulation > Exocyst-associated SCD complex > component SCD1
Identifier: 22.4.2.1.1
Parent bin: Vesicle trafficking > exocytic trafficking > exocytosis regulation > Exocyst-associated SCD complex
